Isopentenyl diphosphate biosynthesis via DXP pathway in Caballeronia arationis

Class: Isoprenoid biosynthesis. Proteins placed by automatic annotation (unreviewed entries).

Sub-pathway: isopentenyl diphosphate from 1-deoxy-D-xylulose 5-phosphate
Step 1 of 6: 1-deoxy-D-xylulose-5-phosphate reductoisomerase (EC 1.1.1.267). Genes: dxr (SAMN05446927_5188, A0A7Z7IAE1)
  2-C-methyl-D-erythritol 4-phosphate + NADP(+) = 1-deoxy-D-xylulose 5-phosphate + NADPH + H(+) [RHEA:13717]
Step 2 of 6: 2-C-methyl-D-erythritol 4-phosphate cytidylyltransferase (EC 2.7.7.60). Genes: ispD (SAMN05446927_5048, A0A7Z7I9E5)
  2-C-methyl-D-erythritol 4-phosphate + CTP + H(+) = 4-CDP-2-C-methyl-D-erythritol + diphosphate [RHEA:13429]
Step 3 of 6: 4-(cytidine 5'-diphospho)-2-C-methyl-D-erythritol kinase (EC 2.7.1.148). Genes: ispE (SAMN05446927_6119, A0A7Z7IBN7)
  4-CDP-2-C-methyl-D-erythritol + ATP = 4-CDP-2-C-methyl-D-erythritol 2-phosphate + ADP + H(+) [RHEA:18437]
Step 4 of 6: 2-C-methyl-D-erythritol 2,4-cyclodiphosphate synthase (EC 4.6.1.12). Genes: ispF (SAMN05446927_5047, A0A7Z7IBY3)
  4-CDP-2-C-methyl-D-erythritol 2-phosphate = 2-C-methyl-D-erythritol 2,4-cyclic diphosphate + CMP [RHEA:23864]
Step 5 of 6: (E)-4-hydroxy-3-methylbut-2-enyl-diphosphate synthase (flavodoxin) (EC 1.17.7.3). Genes: ispG (SAMN05446927_4796, A0A7Z7I8Y1)
  (2E)-4-hydroxy-3-methylbut-2-enyl diphosphate + oxidized [flavodoxin] + H2O + 2 H(+) = 2-C-methyl-D-erythritol 2,4-cyclic diphosphate + reduced [flavodoxin] [RHEA:43604]
Step 6 of 6: 4-hydroxy-3-methylbut-2-enyl diphosphate reductase (EC 1.17.7.4). Genes: ispH (SAMN05446927_5808, A0A7Z7IAV6)
  isopentenyl diphosphate + 2 oxidized [2Fe-2S]-[ferredoxin] + H2O = (2E)-4-hydroxy-3-methylbut-2-enyl diphosphate + 2 reduced [2Fe-2S]-[ferredoxin] + 2 H(+) [RHEA:24488]
  dimethylallyl diphosphate + 2 oxidized [2Fe-2S]-[ferredoxin] + H2O = (2E)-4-hydroxy-3-methylbut-2-enyl diphosphate + 2 reduced [2Fe-2S]-[ferredoxin] + 2 H(+) [RHEA:24825]
Step 6 of 6: 4-hydroxy-3-methylbut-2-enyl diphosphate reductase (EC 1.17.7.4). Genes: ispH (SAMN05446927_2402, A0A7Z7I4V5)
  dimethylallyl diphosphate + 2 oxidized [2Fe-2S]-[ferredoxin] + H2O = (2E)-4-hydroxy-3-methylbut-2-enyl diphosphate + 2 reduced [2Fe-2S]-[ferredoxin] + 2 H(+) [RHEA:24825]
  isopentenyl diphosphate + 2 oxidized [2Fe-2S]-[ferredoxin] + H2O = (2E)-4-hydroxy-3-methylbut-2-enyl diphosphate + 2 reduced [2Fe-2S]-[ferredoxin] + 2 H(+) [RHEA:24488]
